D-Amino acid metabolism - Leuconostoc suionicum
KEGG pathway lsu00470
Organism: Leuconostoc suionicum (Prokaryotes > Bacteria > Bacilli > Leuconostoc)
Genes are placed on KEGG's reference pathway by orthology. The organism may not use every step.
Class: Metabolism > Metabolism of other amino acids

Reactions:
  L-Alanine <=> D-Alanine (R00401, EC 5.1.1.1). Catalysed by alanine racemase: A6B45_02035, alr (A6B45_08695), A6B45_09365.
  D-Alanine => D-Alanyl-D-alanine. ATP + 2 D-Alanine <=> ADP + Orthophosphate + D-Alanyl-D-alanine (R01150, EC 6.3.2.4). Catalysed by D-alanine-D-alanine ligase: A6B45_01210.
  D-Alanine => O-D-Alanyl-poly(ribitol phosphate). ATP + D-Alanine + Poly(ribitol phosphate) <=> AMP + Diphosphate + O-D-Alanyl-poly(ribitol phosphate) (R02718, EC 6.1.1.13). Catalysed by D-alanine--poly(phosphoribitol) ligase subunit 1: A6B45_08720; D-alanine--poly(phosphoribitol) ligase subunit 2: A6B45_08710.
  D-Glutamine => D-Glutamate. D-Glutamine + H2O <=> D-Glutamate + Ammonia (R01579, EC 3.5.1.2). Catalysed by phosphoribosylformylglycinamidine synthase subunit PurQ / glutaminase: A6B45_03495.
  D-Glutamate => UDP-N-acetylmuramoyl-L-alanyl-D-glutamate. ATP + UDP-N-acetylmuramoyl-L-alanine + D-Glutamate <=> ADP + Orthophosphate + UDP-N-acetylmuramoyl-L-alanyl-D-glutamate (R02783, EC 6.3.2.9). Catalysed by UDP-N-acetylmuramoylalanine--D-glutamate ligase: A6B45_07065.
  L-Glutamate <=> D-Glutamate (R00260, EC 5.1.1.3). Catalysed by glutamate racemase: A6B45_02950.
  meso-2,6-Diaminoheptanedioate => L-Lysine. meso-2,6-Diaminoheptanedioate <=> L-Lysine + CO2 (R00451, EC 4.1.1.20). Catalysed by diaminopimelate decarboxylase: A6B45_03225.
